Histidine metabolism in Mycobacterium kansasii ATCC 12478
Subsystem of EMBL GEMs Mycobacterium kansasii ATCC 12478, a genome-scale metabolic model of Mycobacterium kansasii ATCC 12478. It holds 11 reactions and 12 genes.
The model file names no subsystems; reactions are grouped by the subsystem or pathway that their identifiers have in BiGG, VMH, KEGG or MetaCyc, so a group may be only a fragment of its pathway.

- Allantoate + H2O <=> (-)-Ureidoglycolate + Urea in the cytosol. Allantoate amidinohydrolase  reversible (EC 3.5.3.4), no gene assigned.
- ATP + Alpha-D-Ribose 5-phosphate <=> AMP + H+ + 5-Phospho-alpha-D-ribose 1-diphosphate in the cytosol. Phosphoribosylpyrophosphate synthetase (EC 2.7.6.1), encoded by MKAN_RS08110 [WP_023367092_1].
- ATP + 5-Phospho-alpha-D-ribose 1-diphosphate => Diphosphate + 1-(5-Phosphoribosyl)-ATP in the cytosol. ATP phosphoribosyltransferase (EC 2.4.2.17), encoded by hisG [WP_036393190_1].
- H2O + 1-(5-Phosphoribosyl)-ATP => H+ + Diphosphate + 1-(5-Phosphoribosyl)-AMP in the cytosol. Phosphoribosyl-ATP pyrophosphatase (EC 3.6.1.31), encoded by MKAN_RS02245 [WP_023364701_1].
- H2O + 1-(5-Phosphoribosyl)-AMP => 1-(5-Phosphoribosyl)-5-[(5-phosphoribosylamino)methylideneamino]imidazole-4-carboxamide in the cytosol. Phosphoribosyl-AMP cyclohydrolase (EC 3.5.4.19), encoded by hisI [WP_036395351_1].
- 1-(5-Phosphoribosyl)-5-[(5-phosphoribosylamino)methylideneamino]imidazole-4-carboxamide <=> 5-[(5-phospho-1-deoxyribulos-1-ylamino)methylideneamino]-1-(5-phosphoribosyl)imidazole-4-carboxamide in the cytosol. 1-(5-phosphoribosyl)-5-[(5-phosphoribosylamino)methylideneamino)imidazole-4-carboxamide isomerase (EC 5.3.1.16), encoded by priA [WP_023373623_1].
- L-Glutamine + 5-[(5-phospho-1-deoxyribulos-1-ylamino)methylideneamino]-1-(5-phosphoribosyl)imidazole-4-carboxamide => 5-Amino-1-(5-Phospho-D-ribosyl)imidazole-4-carboxamide + D-erythro-1-(Imidazol-4-yl)glycerol 3-phosphate + L-Glutamate + H+ in the cytosol. Imidazole-glycerol-3-phosphate synthase (EC 4.1.3.-), encoded by hisF [WP_036395352_1].
- D-erythro-1-(Imidazol-4-yl)glycerol 3-phosphate => H2O + 3-(Imidazol-4-yl)-2-oxopropyl phosphate in the cytosol. Imidazoleglycerol-phosphate dehydratase (EC 4.2.1.19), encoded by hisB [WP_023373619_1].
- L-Glutamate + 3-(Imidazol-4-yl)-2-oxopropyl phosphate => 2-Oxoglutarate + L-Histidinol phosphate in the cytosol. Histidinol-phosphate transaminase (EC 2.6.1.9), encoded by WP_023365043.1 or MKAN_RS26575 [WP_023373617_1] or MKAN_RS13325 [WP_042312308_1].
- H2O + L-Histidinol phosphate => L-Histidinol + Phosphate in the cytosol. Histidinol-phosphatase (EC 3.1.3.15), encoded by hisN [WP_023371944_1].
- H2O + L-Histidinol + 2 NAD+ => 3 H+ + L-Histidine + 2 NADH in the cytosol. Histidinol dehydrogenase (EC 1.1.1.23), encoded by hisD [WP_023373615_1].

Genes: hisG, hisD, hisN, WP_023365043.1, MKAN_RS26575, MKAN_RS13325, hisF, hisB, hisI, MKAN_RS02245, priA, MKAN_RS08110